Organism: Photobacterium malacitanum. Proteins placed by automatic annotation (unreviewed entries).

Sub-pathway: 7,8-dihydroneopterin triphosphate from GTP
Step 1 of 1: GTP cyclohydrolase I (EC 3.5.4.16). Genes: folE (PMAL9190_00350, A0A1Y6M8K0)
  GTP + H2O = 7,8-dihydroneopterin 3'-triphosphate + formate + H(+) [RHEA:17473]

Pathway: 7,8-dihydroneopterin triphosphate biosynthesis (cofactor biosynthesis) in Photobacterium malacitanum.
